Gut microbiome atlas model msp_0965: Propanoate metabolism
Organism: unclassified Oscillibacter (metagenomic species pangenome msp_0965)
9 reactions.
The model file names no subsystems; reactions are grouped by the subsystem or pathway that their identifiers have in BiGG, VMH, KEGG or MetaCyc, so a group may be only a fragment of its pathway.

- CoA + Propionyladenylate => AMP + Propionyl-CoA in the cytosol. Propinol adenylate:CoA ligase (AMP-forming) (EC 6.2.1.1, 6.2.1.17), no gene assigned.
- Phosphate + H+ + Propionyl-CoA <=> CoA + Propionyl phosphate in the cytosol. acetyl-CoA:phosphate acetyltransferase (EC 2.3.1.8), no gene assigned.
- ADP + Propionyl phosphate => ATP + H+ + Propionate in the cytosol. ATP:acetate phosphotransferase (EC 2.7.2.1, 2.7.2.15), no gene assigned.
- NADH + H+ + 2-Oxobutyrate => NAD + 2-Hydroxybutyrate in the cytosol. 2-Hydroxybutyrate:NAD+ oxidoreductase (EC 1.1.1.27), no gene assigned.
- Glycerone-phosphate => Phosphate + H+ + 2-Oxopropanal in the cytosol. Glycerone-phosphate phospho-lyase (EC 4.2.3.3), no gene assigned.
- PPi + Propionyladenylate => ATP + H+ + Propionate in the cytosol. Propanoate:CoA ligase (AMP-forming) (EC 6.2.1.1, 6.2.1.17), no gene assigned.
- NADH + H+ + Propanal => NAD + Optal in the cytosol. Propane-1,3-diol:NAD+ 1-oxidoreductase (EC 1.1.1.202), no gene assigned.
- Lactoyl-CoA <=> H2O + Acrylyl-CoA in the cytosol. Lactoyl-CoA hydro-lyase (EC 4.2.1.54), no gene assigned.
- CoA + 2-Oxobutyrate => Formate + Propionyl-CoA in the cytosol. Acetyl-CoA:formate C-acetyltransferase (EC 2.3.1.54), no gene assigned.